NAD(+) biosynthesis in Tetragenococcus halophilus subsp. halophilus

Class: Cofactor biosynthesis. Proteins placed by automatic annotation (unreviewed entries).

Sub-pathway: nicotinate D-ribonucleotide from nicotinate
Step 1 of 1: nicotinate phosphoribosyltransferase (EC 6.3.4.21). Genes: pncB (TEHN7118_0812, A0A2H6CSN9)
  5-phospho-alpha-D-ribose 1-diphosphate + nicotinate + ATP + H2O = nicotinate beta-D-ribonucleotide + ADP + phosphate + diphosphate [RHEA:36163]

Sub-pathway: deamido-NAD(+) from nicotinate D-ribonucleotide
Step 1 of 1: nicotinate-nucleotide adenylyltransferase (EC 2.7.7.18). Genes: nadD (TEHN7118_0051, A0A2H6DRH6)
  nicotinate beta-D-ribonucleotide + ATP + H(+) = deamido-NAD(+) + diphosphate [RHEA:22860]

Sub-pathway: NAD(+) from deamido-NAD(+) (ammonia route)
Step 1 of 1: NAD(+) synthase (EC 6.3.1.5). Genes: nadE (TEHN7118_0811, A0A2H6CSP0)
  deamido-NAD(+) + NH4(+) + ATP = AMP + diphosphate + NAD(+) + H(+) [RHEA:21188]
